Organism: Dimocarpus longan. Proteins placed by automatic annotation (unreviewed entries).

Sub-pathway: UDP-alpha-D-glucuronate from UDP-alpha-D-glucose
Step 1 of 1: UDP-glucose 6-dehydrogenase (EC 1.1.1.22). Genes: A0A0U2M1A7
  UDP-alpha-D-glucose + 2 NAD(+) + H2O = UDP-alpha-D-glucuronate + 2 NADH + 3 H(+) [RHEA:23596]

Pathway: UDP-alpha-D-glucuronate biosynthesis (nucleotide-sugar biosynthesis) in Dimocarpus longan.
